Organism: Lactuca sativa
Source: MapMan bin assignment (PLAZA 5.0)

Genes assigned to this bin (3):
- Lsat_1_v5_gn_7_30960
- Lsat_1_v5_gn_4_28020
- Lsat_1_v5_gn_8_147640

MapMan bin: Protein modification > phosphorylation > protein aspartate phosphatase superfamily > FCP phosphatase families > subcluster B phosphatase
Identifier: 18.4.26.1.1
Parent bin: Protein modification > phosphorylation > protein aspartate phosphatase superfamily > FCP phosphatase families
